Pathway: D-Amino acid metabolism - Pasteurella aerogenes
KEGG pathway paet00470
Organism: Pasteurella aerogenes (Prokaryotes > Bacteria > other Gammaproteobacteria > unclassified Pasteurellaceae)
Projected from a reference pathway through KEGG orthologs, so not all of it need apply to this organism.
Class: Metabolism > Metabolism of other amino acids

Reactions
L-Alanine <=> D-Alanine (R00401, EC 5.1.1.1). Catalysed by alanine racemase: alr (NCTC13378_00947).
D-Alanine => D-Alanyl-D-alanine. ATP + 2 D-Alanine <=> ADP + Orthophosphate + D-Alanyl-D-alanine (R01150, EC 6.3.2.4). Catalysed by D-alanine-D-alanine ligase: ddlB (NCTC13378_01312).
D-Glutamate => UDP-N-acetylmuramoyl-L-alanyl-D-glutamate. ATP + UDP-N-acetylmuramoyl-L-alanine + D-Glutamate <=> ADP + Orthophosphate + UDP-N-acetylmuramoyl-L-alanyl-D-glutamate (R02783, EC 6.3.2.9). Catalysed by UDP-N-acetylmuramoylalanine--D-glutamate ligase: murD (NCTC13378_01316).
L-Glutamate <=> D-Glutamate (R00260, EC 5.1.1.3). Catalysed by glutamate racemase: murI (NCTC13378_00168).
LL-2,6-Diaminoheptanedioate <=> meso-2,6-Diaminoheptanedioate (R02735, EC 5.1.1.7). Catalysed by diaminopimelate epimerase: dapF (NCTC13378_01877).
meso-2,6-Diaminoheptanedioate => L-Lysine. meso-2,6-Diaminoheptanedioate <=> L-Lysine + CO2 (R00451, EC 4.1.1.20). Catalysed by diaminopimelate decarboxylase: lysA (NCTC13378_01965).
